Organism: Garciella nitratireducens DSM 15102. Proteins placed by automatic annotation (unreviewed entries).

Sub-pathway: (S)-tetrahydrodipicolinate from L-aspartate
Step 1 of 4: aspartate kinase (EC 2.7.2.4). Genes: SAMN02745973_00155 (A0A1T4JVY7), SAMN02745973_00836 (A0A1T4L4S0), SAMN02745973_01000 (A0A1T4LJE6)
  L-aspartate + ATP = 4-phospho-L-aspartate + ADP [RHEA:23776]
Step 2 of 4: aspartate-semialdehyde dehydrogenase (EC 1.2.1.11). Genes: asd (SAMN02745973_00996, A0A1T4LJ58)
  L-aspartate 4-semialdehyde + phosphate + NADP(+) = 4-phospho-L-aspartate + NADPH + H(+) [RHEA:24284]
Step 3 of 4: 4-hydroxy-tetrahydrodipicolinate synthase (EC 4.3.3.7). Genes: dapA (SAMN02745973_00997, A0A1T4LJ83)
  L-aspartate 4-semialdehyde + pyruvate = (2S,4S)-4-hydroxy-2,3,4,5-tetrahydrodipicolinate + H2O + H(+) [RHEA:34171]
Step 4 of 4: 4-hydroxy-tetrahydrodipicolinate reductase (EC 1.17.1.8). Genes: dapB (SAMN02745973_00998, A0A1T4LJB2)
  (S)-2,3,4,5-tetrahydrodipicolinate + NAD(+) + H2O = (2S,4S)-4-hydroxy-2,3,4,5-tetrahydrodipicolinate + NADH + H(+) [RHEA:35323]
  (S)-2,3,4,5-tetrahydrodipicolinate + NADP(+) + H2O = (2S,4S)-4-hydroxy-2,3,4,5-tetrahydrodipicolinate + NADPH + H(+) [RHEA:35331]

Sub-pathway: LL-2,6-diaminopimelate from (S)-tetrahydrodipicolinate (acetylase route)
Step 1 of 3: tetrahydrodipicolinate N-acetyltransferase (EC 2.3.1.89). Genes: dapH (SAMN02745973_00999, A0A1T4LJN5)
  (S)-2,3,4,5-tetrahydrodipicolinate + acetyl-CoA + H2O = L-2-acetamido-6-oxoheptanedioate + CoA [RHEA:13085]

Sub-pathway: DL-2,6-diaminopimelate from LL-2,6-diaminopimelate
Step 1 of 1: diaminopimelate epimerase (EC 5.1.1.7). Genes: dapF (SAMN02745973_00238, A0A1T4JZI5)
  (2S,6S)-2,6-diaminopimelate = meso-2,6-diaminopimelate [RHEA:15393]

Sub-pathway: L-lysine from DL-2,6-diaminopimelate
Step 1 of 1: diaminopimelate decarboxylase (EC 4.1.1.20). Genes: lysA (SAMN02745973_00099, A0A1T4JUB9)
  meso-2,6-diaminopimelate + H(+) = L-lysine + CO2 [RHEA:15101]

Pathway: L-lysine biosynthesis via DAP pathway (amino-acid biosynthesis) in Garciella nitratireducens DSM 15102.
